Isopentenyl diphosphate biosynthesis via DXP pathway in Indibacter alkaliphilus LW1

Class: Isoprenoid biosynthesis. Proteins placed by automatic annotation (unreviewed entries).

Sub-pathway: isopentenyl diphosphate from 1-deoxy-D-xylulose 5-phosphate
Step 1 of 6: 1-deoxy-D-xylulose-5-phosphate reductoisomerase (EC 1.1.1.267). Genes: dxr (A33Q_0346, S2DQY0)
  2-C-methyl-D-erythritol 4-phosphate + NADP(+) = 1-deoxy-D-xylulose 5-phosphate + NADPH + H(+) [RHEA:13717]
Step 2 of 6: 2-C-methyl-D-erythritol 4-phosphate cytidylyltransferase (EC 2.7.7.60). Genes: ispD (A33Q_0107, S2DSG8)
  2-C-methyl-D-erythritol 4-phosphate + CTP + H(+) = 4-CDP-2-C-methyl-D-erythritol + diphosphate [RHEA:13429]
Step 3 of 6: 4-(cytidine 5'-diphospho)-2-C-methyl-D-erythritol kinase (EC 2.7.1.148). Genes: ispE (A33Q_0551, S2E4R2)
  4-CDP-2-C-methyl-D-erythritol + ATP = 4-CDP-2-C-methyl-D-erythritol 2-phosphate + ADP + H(+) [RHEA:18437]
Step 4 of 6: 2-C-methyl-D-erythritol 2,4-cyclodiphosphate synthase (EC 4.6.1.12). Genes: ispF (A33Q_2231, S2DWJ5)
  4-CDP-2-C-methyl-D-erythritol 2-phosphate = 2-C-methyl-D-erythritol 2,4-cyclic diphosphate + CMP [RHEA:23864]
Step 5 of 6: (E)-4-hydroxy-3-methylbut-2-enyl-diphosphate synthase (flavodoxin) (EC 1.17.7.3); (E)-4-hydroxy-3-methylbut-2-enyl-diphosphate synthase (ferredoxin) (EC 1.17.7.1). Genes: ispG (A33Q_3448, S2DSL9)
  (2E)-4-hydroxy-3-methylbut-2-enyl diphosphate + oxidized [flavodoxin] + H2O + 2 H(+) = 2-C-methyl-D-erythritol 2,4-cyclic diphosphate + reduced [flavodoxin] [RHEA:43604]
  (2E)-4-hydroxy-3-methylbut-2-enyl diphosphate + 2 oxidized [2Fe-2S]-[ferredoxin] + H2O = 2-C-methyl-D-erythritol 2,4-cyclic diphosphate + 2 reduced [2Fe-2S]-[ferredoxin] + H(+) [RHEA:26119]
Step 6 of 6: 4-hydroxy-3-methylbut-2-enyl diphosphate reductase (EC 1.17.7.4). Genes: ispH (A33Q_2562, S2DAM9), ispH (A33Q_0371, S2DQZ6)
  isopentenyl diphosphate + 2 oxidized [2Fe-2S]-[ferredoxin] + H2O = (2E)-4-hydroxy-3-methylbut-2-enyl diphosphate + 2 reduced [2Fe-2S]-[ferredoxin] + 2 H(+) [RHEA:24488]
  dimethylallyl diphosphate + 2 oxidized [2Fe-2S]-[ferredoxin] + H2O = (2E)-4-hydroxy-3-methylbut-2-enyl diphosphate + 2 reduced [2Fe-2S]-[ferredoxin] + 2 H(+) [RHEA:24825]
